Organism: Saccharothrix ecbatanensis. Proteins placed by automatic annotation (unreviewed entries).

Other members. Genes: F4560_006843 (A0A7W9HRF1)

Pathway: glycosylphosphatidylinositol-anchor biosynthesis (glycolipid biosynthesis) in Saccharothrix ecbatanensis.
